A KEGG organism pathway
Organism: Bipolaris zeicola (Eukaryotes > Fungi > Ascomycetes > Dothideomycetes)
The steps and any description are KEGG's general ones. This genome's genes are matched to them by orthology.

## Genes
COCCADRAFT_81251: hypothetical protein [K03033]
COCCADRAFT_4089: hypothetical protein [K06693]
COCCADRAFT_35417: hypothetical protein [K03035]
COCCADRAFT_27535: hypothetical protein [K03036]
COCCADRAFT_109329: hypothetical protein [K03037]
COCCADRAFT_2595: hypothetical protein [K03038]
COCCADRAFT_24712: hypothetical protein [K03039]
COCCADRAFT_109895: hypothetical protein [K03030]
COCCADRAFT_33177: hypothetical protein [K10881]
COCCADRAFT_34583: hypothetical protein [K03029]
COCCADRAFT_6779: hypothetical protein [K03028]
COCCADRAFT_4412: hypothetical protein [K03032]
COCCADRAFT_34470: hypothetical protein [K06691]
COCCADRAFT_85632: hypothetical protein [K03061]
COCCADRAFT_36332: hypothetical protein [K03062]
COCCADRAFT_23261: hypothetical protein [K03066]
COCCADRAFT_100896: hypothetical protein [K03064]
COCCADRAFT_84331: hypothetical protein [K03065]
COCCADRAFT_3445: hypothetical protein [K03063]
COCCADRAFT_1581: hypothetical protein [K06699]
COCCADRAFT_6761: hypothetical protein [K02730; EC 3.4.25.1]
COCCADRAFT_110558: hypothetical protein [K02726; EC 3.4.25.1]
COCCADRAFT_10230: hypothetical protein [K02728; EC 3.4.25.1]
COCCADRAFT_5083: hypothetical protein [K02731; EC 3.4.25.1]
COCCADRAFT_2600: hypothetical protein [K02729; EC 3.4.25.1]
COCCADRAFT_9294: hypothetical protein [K02725; EC 3.4.25.1]
COCCADRAFT_41059: hypothetical protein [K02727; EC 3.4.25.1]
COCCADRAFT_87056: hypothetical protein [K02738; EC 3.4.25.1]
COCCADRAFT_98394: hypothetical protein [K02739; EC 3.4.25.1]
COCCADRAFT_41062: hypothetical protein [K02735; EC 3.4.25.1]
COCCADRAFT_82429: hypothetical protein [K02734; EC 3.4.25.1]
COCCADRAFT_33414: hypothetical protein [K02737; EC 3.4.25.1]
COCCADRAFT_21944: hypothetical protein [K02732; EC 3.4.25.1]
COCCADRAFT_32277: hypothetical protein [K02736; EC 3.4.25.1]

The pathway described above: Proteasome - Bipolaris zeicola
KEGG pathway bze03050
Class: Genetic Information Processing > Folding, sorting and degradation

The proteasome is a protein-destroying apparatus involved in many essential cellular functions, such as regulation of cell cycle, cell differentiation, signal transduction pathways, antigen processing for appropriate immune responses, stress signaling, inflammatory responses, and apoptosis. It is capable of degrading a variety of cellular proteins in a rapid and timely fashion and most substrate proteins are modified by ubiquitin before their degradation by the proteasome. The proteasome is a large protein complex consisting of a proteolytic core called the 20S particle and ancillary factors that regulate its activity in various ways. The most common form is the 26S proteasome containing one 20S core particle and two 19S regulatory particles that enable the proteasome to degrade ubiquitinated proteins by an ATP-dependent mechanism. Another form is the immunoproteasome containing two 11S regulatory particles, PA28 alpha and PA28 beta, which are induced by interferon gamma under the conditions of intensified immune response. Other regulatory particles include PA28 gamma and PA200. Although PA28 gamma also belongs to a family of activators of the 20S proteasome, it is localized within the nucleus and forms a homoheptamer. PA28 gamma has been implicated in the regulation of cell cycle progression and apoptosis. PA200 has been identified as a large nuclear protein that stimulates proteasomal hydrolysis of peptides.
